# Nucleocytoplasmic transport - Sander lucioperca (pikeperch)
KEGG pathway sluc03013
Organism: Sander lucioperca (pikeperch) (Eukaryotes > Animals > Fishes > other Teleostei)
The steps and any description are KEGG's general ones. This genome's genes are matched to them by orthology.
Class: Genetic Information Processing > Translation

[Genes]
  eef1a1l3 (116045336): elongation factor 1-alpha [K03231]
  116047116: elongation factor 1-alpha-like [K03231]
  116047117: elongation factor 1-alpha [K03231]
  116047118: elongation factor 1-alpha [K03231]
  116047119: elongation factor 1-alpha [K03231]
  eef1a1a (116061629): elongation factor 1-alpha 1a [K03231]
  senp2 (116057565): sentrin-specific protease 2 (axin associating molecule) [K03345; EC 3.4.22.68]
  nmd3 (116050841): 60S ribosomal export protein NMD3 [K07562]
  ran (116052408): GTP-binding nuclear protein Ran [K07936]
  tpra (116057748): nucleoprotein TPR [K09291]
  tprb (116060348): nucleoprotein TPR [K09291]
  ube2ib (116044284): ubiquitin-conjugating enzyme E2 I [K10577]
  116065287: ubiquitin-conjugating enzyme E2 I [K10577]
  sumo2a (116042769): small ubiquitin like modifier 2a [K12160]
  sumo1 (116044774): small ubiquitin-related modifier 1 [K12160]
  sumo3b (116049459): small ubiquitin-related modifier 3 [K12160]
  sumo3a (116057554): small ubiquitin-related modifier 3-like [K12160]
  116059758: small ubiquitin-related modifier 2 [K12160]
  ranbp2 (116037763): E3 SUMO-protein ligase RanBP2 [K12172; EC 2.3.2.-]
  acin1b (116043337): apoptotic chromatin condensation inducer in the nucleus [K12875]
  rbm8a (116036104): RNA-binding protein 8A [K12876]
  magoh (116063217): protein mago nashi [K12877]
  thoc1 (116046209): THO complex subunit 1 [K12878]
  thoc2 (116064773): THO complex subunit 2 [K12879]
  thoc3 (116062405): THO complex subunit 3 [K12880]
  116039657: THO complex subunit 4 [K12881]
  alyref (116065363): THO complex subunit 4 [K12881]
  ncbp1 (116062479): nuclear cap-binding protein subunit 1 [K12882]
  ncbp2 (116039128): nuclear cap-binding protein subunit 2 [K12883]
  eif4a3 (116049148): ATP-dependent RNA helicase [K13025; EC 5.6.2.7]
  pnn (116065674): pinin [K13114]
  snupn (116062090): snurportin-1 [K13151]
  srrm1 (116042524): serine/arginine repetitive matrix protein 1 [K13171]
  thoc5 (116056654): THO complex subunit 5 [K13174]
  thoc6 (116050003): THO complex subunit 6 [K13175]
  thoc7 (116035024): THO complex subunit 7 [K13176]
  sec13 (116034605): protein transport protein SEC13 [K14004]
  nxf1a (116052392): nuclear RNA export factor [K14284]
  nxt2 (116036603): NTF2-related export protein 1/2 [K14285]
  xpot (116056958): exportin-T [K14288]
  116054354: exportin-5 [K14289]
  xpo1b (116039354): exportin-1 isoform X1 [K14290]
  xpo1a (116052189): exportin-1 [K14290]
  phax (116054736): phosphorylated adapter RNA export protein [K14291]
  kpnb1 (116062291): importin subunit beta-1 isoform X1 [K14293]
  pym1 (116043483): partner of Y14 and mago [K14294]
  nup50 (116056956): nuclear pore complex protein Nup50 [K14295]
  nup153 (116047462): nuclear pore complex protein Nup153 [K14296]
  nup98 (116054982): nuclear pore complex protein Nup98-Nup96 isoform X1 [K14297]
  rae1 (116035528): mRNA export factor isoform X1 [K14298]
  seh1l (116043320): nucleoporin SEH1 [K14299]
  nup133 (116049912): nuclear pore complex protein Nup133 [K14300]
  nup107 (116047921): nuclear pore complex protein Nup107 [K14301]
  nup37 (116060133): nucleoporin Nup37 [K14302]
  nup160 (116061874): nuclear pore complex protein Nup160 [K14303]
  nup85 (116059754): nuclear pore complex protein Nup85 [K14304]
  nup43 (116066357): nucleoporin Nup43 [K14305]
  nup62l (116048479): nuclear pore complex protein Nup62 [K14306]
  nup58 (116051082): nucleoporin p58/p45 [K14307]
  nup54 (116062873): nuclear pore complex protein Nup54 [K14308]
  nup93 (116053022): nuclear pore complex protein Nup93 [K14309]
  nup205 (116040146): nuclear pore complex protein Nup205 isoform X1 [K14310]
  nup188 (116063016): nuclear pore complex protein Nup188 [K14311]
  nup155 (116035046): nuclear pore complex protein Nup155 [K14312]
  nup35 (116050720): nuclear pore complex protein Nup53 [K14313]
  nup210 (116062058): nuclear pore complex protein Nup210 [K14314]
  ndc1 (116045875): nucleoporin NDC1 [K14315]
  pom121 (116055872): nuclear pore complex protein Nup121 [K14316]
  nup214 (116062839): nuclear pore complex protein Nup214 [K14317]
  nup88 (116041120): nuclear pore complex protein Nup88 [K14318]
  rangap1b (116048738): Ran GTPase-activating protein 1 [K14319]
  rangap1a (116065248): Ran GTPase-activating protein 1 [K14319]
  aaas (116062188): aladin [K14320]
  nup42 (116066984): nucleoporin-like protein 2 [K14321]
  casc3 (116049972): protein CASC3 [K14323]
  sap18 (116044607): histone deacetylase complex subunit SAP18 [K14324]
  116059331: RNA-binding protein with serine-rich domain 1-like [K14325]
  upf2 (116047917): regulator of nonsense transcripts 2 [K14327]
  upf3a (116039792): regulator of nonsense transcripts 3 [K14328]
  upf3b (116052287): regulator of nonsense transcripts 3 [K14328]
  kpna6 (116041228): importin subunit alpha-7 [K15042]
  kpna7 (116042890): importin subunit alpha-8 [K15043]
  116043040: importin subunit alpha-1 [K15043]
  kpna2 (116065453): importin subunit alpha-1 [K15043]
  tnpo3 (116065895): transportin-3 [K15436]
  cse1l (116041693): exportin-2 [K18423]
  xpo7 (116041774): exportin-7 [K18460]
  ddx19a (116043653): ATP-dependent RNA helicase DDX19/DBP5 [K18655; EC 5.6.2.7]
  116067439: ATP-dependent RNA helicase DDX19/DBP5 [K18655; EC 5.6.2.7]
  gle1 (116054238): nucleoporin GLE1 [K18723]
  tnpo1 (116062844): transportin-1 [K18752]
  ipo8 (116042064): importin-8 [K18755]
  ipo4 (116046278): importin-4 [K20221]
  ipo5 (116044714): importin-5 [K20222]
  ipo7 (116067720): importin-7 [K20223]
  ipo9 (116051391): importin-9 [K20224]
  tmem33 (116062496): transmembrane protein 33 [K20724]
  kpna3 (116045897): importin subunit alpha-4 [K23583]
  kpna4 (116050840): importin subunit alpha-3 [K23583]
  kpna1 (116037927): importin subunit alpha-5 [K23940]
  ahctf1 (116060509): protein ELYS [K25129]
  ipo11 (116054003): importin-11 [K25201]
  xpo4 (116061051): exportin-4 [K25203]
  xpo6 (116065301): exportin-6 [K25204]
